A KEGG organism pathway
Organism: Candidatus Pelagibacter sp. IMCC9063 (Prokaryotes > Bacteria > Alphaproteobacteria > Pelagibacter)
Genes are placed on KEGG's reference pathway by orthology. The organism may not use every step.

Reactions:
* UDP-glucose <=> UDP-glucuronate. UDP-glucose + H2O + 2 NAD+ <=> UDP-glucuronate + 2 NADH + 2 H+ (R00286, EC 1.1.1.22). Catalysed by UDPglucose 6-dehydrogenase: SAR11G3_01193.
* D-Glucose 1-phosphate => UDP-glucose. UTP + D-Glucose 1-phosphate <=> Diphosphate + UDP-glucose (R00289, EC 2.7.7.9). Catalysed by UTP--glucose-1-phosphate uridylyltransferase: SAR11G3_01194.
* D-Ribulose 5-phosphate <=> D-Xylulose 5-phosphate (R01529, EC 5.1.3.1). Catalysed by ribulose-phosphate 3-epimerase: SAR11G3_00383.

The pathway described above: Pentose and glucuronate interconversions - Candidatus Pelagibacter sp. IMCC9063
KEGG pathway pel00040
Class: Metabolism > Carbohydrate metabolism
